Pathway: MAPK signaling pathway - Panthera uncia (snow leopard)
KEGG pathway puc04010
Organism: Panthera uncia (snow leopard) (Eukaryotes > Animals > Mammals > Carnivora)
Projected from a reference pathway through KEGG orthologs, so not all of it need apply to this organism.
Class: Environmental Information Processing > Signal transduction

The mitogen-activated protein kinase (MAPK) cascade is a highly conserved module that is involved in various cellular functions, including cell proliferation, differentiation and migration. Mammals express at least four distinctly regulated groups of MAPKs, extracellular signal-related kinases (ERK)-1/2, Jun amino-terminal kinases (JNK1/2/3), p38 proteins (p38alpha/beta/gamma/delta) and ERK5, that are activated by specific MAPKKs: MEK1/2 for ERK1/2, MKK3/6 for the p38, MKK4/7 (JNKK1/2) for the JNKs, and MEK5 for ERK5. Each MAPKK, however, can be activated by more than one MAPKKK, increasing the complexity and diversity of MAPK signalling. Presumably each MAPKKK confers responsiveness to distinct stimuli. For example, activation of ERK1/2 by growth factors depends on the MAPKKK c-Raf, but other MAPKKKs may activate ERK1/2 in response to pro-inflammatory stimuli.

[Interactions and regulation (reference wiring, genes placed by orthology)]
* 3',5'-Cyclic AMP activates RAPGEF2 and PRKACB/PRKACA.
* RAPGEF2 activates HRAS group (HRAS, KRAS, NRAS, RRAS, RRAS2, 125916959 [MRAS], 125917404 [MRAS]).
* HRAS group activates BRAF, RAF1 and ARAF.
* HRAS group is linked to MAP3K1 (relation type not given).
* ARAF activates MAP2K1 and 125918032 [MAP2K2]/125918034 [MAP2K2] by phosphorylation.
* 125918032 [MAP2K2]/125918034 [MAP2K2] phosphorylates MAPK1/MAPK3.
* MAPK1/MAPK3 binds LAMTOR3/125922091 [LAMTOR3].
* MAPK1/MAPK3 phosphorylates MAPT, STMN1, PLA2G4E group (PLA2G4E, PLA2G4F, PLA2G4D, PLA2G4B, PLA2G4A, 125917875 [PLA2G4]), MKNK1/MKNK2, RPS6KA1 group (RPS6KA1, RPS6KA3, RPS6KA6, RPS6KA2), ELK1, ELK4 and the complex of MYC + MAX.
* LAMTOR3/125922091 [LAMTOR3] binds MAP2K1 and 125918032 [MAP2K2]/125918034 [MAP2K2].
* MAP2K1 phosphorylates MAPK1/MAPK3.
* RPS6KA1 group phosphorylates ATF4.
* MKNK1/MKNK2 phosphorylates ATF4.
* RAF1 phosphorylates MAP2K1 and 125918032 [MAP2K2]/125918034 [MAP2K2].
* BRAF phosphorylates MAP2K1 and 125918032 [MAP2K2]/125918034 [MAP2K2].
* MAP3K1 phosphorylates CHUK/IKBKB/IKBKG, MAP2K4, MAP2K1 and 125918032 [MAP2K2]/125918034 [MAP2K2].
* CHUK/IKBKB/IKBKG acts indirectly on NFKB1 group (NFKB1, NFKB2, RELA, RELB).
* MAP2K4 binds MAPK8IP3, CRKL/CRK, FLNA and ARRB2/ARRB1.
* MAP2K4 phosphorylates MAPK8 group (MAPK8, MAPK9, 125916877 [JNK], 125917114 [JNK]).
* MAPK8IP3 binds MAP3K1.
* MAPK8 group binds MAPK8IP3 and CRKL/CRK.
* MAPK8 group phosphorylates JUN/FOS, JUND, ELK1 and TP53.
* MAPK8 group inhibits NFATC1 and NFATC3 by phosphorylation.
* PRKACB/PRKACA phosphorylates RAP1A/RAP1B.
* RAP1A/RAP1B activates BRAF.
* Diacylglycerol activates PRKCA/PRKCB/PRKCG and PRKACB/PRKACA.
* PRKCA/PRKCB/PRKCG phosphorylates HRAS group and RAF1.
* CACNA1A group (CACNA1A, CACNA1C, CACNA1E, CACNA1F, CACNA1I, CACNA1S, CACNA2D1, CACNA2D2, CACNA2D3, CACNA2D4, CACNB1, CACNB2, CACNB3, CACNB4, CACNG1, CACNG2, CACNG3, CACNG4, CACNG5, CACNG6, CACNG7, CACNG8, 125928443 [CACNA1H]) is linked to RASGRF1/RASGRF2 and RASGRP1 group (RASGRP1, RASGRP2, RASGRP3, RASGRP4) via Calcium cation.
* RASGRP1 group activates HRAS group.
* RASGRF1/RASGRF2 activates HRAS group.
* EGF group (EGF, TGFA, EREG, AREG, FGF1, FGF2, FGF7, FGF3, FGF4, FGF6, FGF5, FGF17, FGF20, FGF22, FGF16, FGF8, FGF9, FGF10, FGF19, FGF21, FGF23, NGF, BDNF, NTF3, NTF4, INS, IGF1, IGF2, PDGFA, PDGFB, PDGFD, PDGFC, CSF1, KITLG, FLT3LG, VEGFA, VEGFB, PGF, VEGFC, VEGFD, HGF, ANGPT1, ANGPT2, ANGPT4, EFNA1, EFNA4, EFNA3, EFNA5, GDNF, NRTN, ARTN, PSPN, 125917495 [EFNA], 125917498 [EFNA]) activates EGFR group (EGFR, ERBB2, ERBB3, ERBB4, FGFR1, FGFR2, FGFR4, NGFR, NTRK1, NTRK2, INSR, IGF1R, PDGFRA, PDGFRB, CSF1R, KIT, FLT3, FLT1, FLT4, KDR, MET, TEK, EPHA2, RET).
* GNA12/GNG12/GNG14 activates RASA2.
* RASA2 inhibits HRAS group.
* SOS2/125917913 [SOS]/125917917 [SOS] binds GRB2.
* SOS2/125917913 [SOS]/125917917 [SOS] activates HRAS group.
* GRB2 binds EGFR group.
* RASA1 inhibits HRAS group.
* PTPRR group (PTPRR, PTPN5, PTPN7, DUSP3) inhibits MAPK1/MAPK3 by dephosphorylation.
* DUSP1 group (DUSP1, DUSP16, DUSP4, DUSP7, DUSP8, DUSP5, DUSP2, DUSP6, DUSP9, DUSP10) inhibits MAPK1/MAPK3 by dephosphorylation.
* HSPA8 group (HSPA8, HSPA1L, 125917444 [HSPA1_6_8], 125918428 [HSPA1_6_8], 125925195 [HSPA1_6_8]) inhibits MAPK8 group.
* PPP3CA group (PPP3CA, PPP3CC, PPP3CB, PPP3R2, PPP3R1) dephosphorylates NFATC1 and NFATC3.
* The complex of SRF + ELK4 + ELK1 induces expression of FOS.
* SRF binds ELK1 and ELK4.
* RAC1 group (RAC1, CDC42, RAC2, RAC3, 125928145 [CDC42]) activates MAP3K1 and PAK1/PAK2.
* PAK1/PAK2 phosphorylates MAP3K2/MAP3K3.
* MAP4K4 phosphorylates MAP3K1.
* MAP4K3 phosphorylates MAP3K1.
* MAP3K9/MAP3K10/MAP3K21 phosphorylates MAP2K7.
* MAP2K7 binds MAPK8IP3.
* MAP2K7 phosphorylates MAPK8 group.
* MAP3K8 phosphorylates MAP3K14, CHUK/IKBKB/IKBKG, MAP2K1 and 125918032 [MAP2K2]/125918034 [MAP2K2].
* MAP3K14 acts indirectly on NFKB1 group.
* MAP3K14 phosphorylates CHUK/IKBKB/IKBKG.
* PPM1A inhibits MAP2K3, MAP2K6, MAP2K7 and MAP2K4 by dephosphorylation.
* MAP2K6 phosphorylates MAPK12 group (MAPK12, MAPK11, MAPK13, MAPK14).
* MAPK12 group phosphorylates ATF2, ELK1, TP53, ELK4, DDIT3, MAX, MEF2C, MAPKAPK5, MAPKAPK2/MAPKAPK3, RPS6KA5/RPS6KA4 and CDC25B.
* RPS6KA5/RPS6KA4 phosphorylates ATF4.
* MAPKAPK2/MAPKAPK3 phosphorylates HSPB1 and ATF4.
* MAPKAPK5 phosphorylates HSPB1.
* MAP2K3 phosphorylates MAPK12 group.
* MAPK8IP1/MAPK8IP2 binds MAPK8 group, MAP2K7, MAP3K11 and MAP4K1.
* MAP4K1 phosphorylates MAP3K11.
* MAP3K11 binds MAPK8IP3.
* MAP3K11 phosphorylates MAP2K7.
* DUSP16 group (DUSP16, DUSP4, DUSP7, DUSP8, DUSP5, DUSP2, DUSP9, DUSP10) inhibits MAPK8 group and MAPK12 group by dephosphorylation.
* MECOM inhibits MAPK8 group.
* TNF activates TNFRSF1A.
* TNFRSF1A is linked to TRADD (relation type not given).
* TRADD activates TRAF2.
* TRADD indirectly activates CASP3.
* CASP3 activates STK4/STK3/125917075 [STK3], PAK1/PAK2 and MAP3K1.
* TRAF2 activates MAP4K2, MAP3K5, MAP3K1 and TAB1.
* TAB1 activates MAP3K7.
* MAP3K7 phosphorylates MAP3K14, CHUK/IKBKB/IKBKG, MAP2K3, MAP2K6 and NLK.
* MAP3K5 phosphorylates MAP2K3 and MAP2K6.
* IL1A/IL1B activates IL1R1/IL1RAP.
* IL1R1/IL1RAP activates MYD88.
* MYD88 activates IRAK1/IRAK4.
* IRAK1/IRAK4 indirectly activates TRAF6.
* TRAF6 binds TAB1.
* FASLG activates FAS.
* FAS activates DAXX.
* DAXX activates MAP3K5.
* TGFB1/TGFB2/TGFB3 activates TGFBR2/TGFBR1.
* TGFBR2/TGFBR1 activates DAXX.
* Lipopolysaccharide activates CD14.
* CD14 acts indirectly on TAB1.
* MAP3K12/MAP3K13 phosphorylates MAP2K7.
* MAP3K20 phosphorylates MAP2K7.
* MAP3K6 phosphorylates MAP2K3 and MAP2K6.
* AKT1/AKT2/AKT3 inhibits MAP3K5 and MAP2K4 by phosphorylation.
* PTPRR group inhibits MAPK8 group and MAPK12 group by dephosphorylation.
* GADD45A/GADD45G/GADD45B activates MAP3K4.
* MAP3K4 activates MAP2K3 and MAP2K6 by phosphorylation.
* TAB2 binds TRAF6.
* TAB2 activates MAP3K7.
* ECSIT binds TRAF6.
* TAOK3/TAOK1/TAOK2 activates MAP2K3 and MAP2K6 by phosphorylation.
* PPM1B inhibits MAP3K7 by dephosphorylation.
* PPP5C inhibits MAP3K5 by dephosphorylation.
* MAP2K5 phosphorylates MAPK7.
* MAPK7 phosphorylates NR4A1.

[Genes]
* TGFB3 (125908676): transforming growth factor beta-3 proprotein [K13377]
* MAX (125908721): protein max isoform X1 [K04453]
* PPM1A (125908736): protein phosphatase 1A isoform X1 [K04457; EC 3.1.3.16]
* HSPA8 (125908763): heat shock cognate 71 kDa protein [K03283]
* FGF7 (125908857): fibroblast growth factor 7 [K04358]
* MAP2K5 (125908910): dual specificity mitogen-activated protein kinase kinase 5 isoform X1 [K04463; EC 2.7.12.2]
* AKT1 (125909102): RAC-alpha serine/threonine-protein kinase [K04456; EC 2.7.11.1]
* RPS6KA5 (125909254): ribosomal protein S6 kinase alpha-5 isoform X1 [K04445; EC 2.7.11.1]
* FOS (125909334): protein c-Fos [K04379]
* PGF (125909344): placenta growth factor isoform X1 [K16859]
* MAP3K9 (125909380): LOW QUALITY PROTEIN: mitogen-activated protein kinase kinase kinase 9 [K04417; EC 2.7.11.25]
* SOS2 (125909520): son of sevenless [K03099]
* RASGRP1 (125909827): RAS guanyl-releasing protein 1 [K04350]
* PLA2G4E (125909900): cytosolic phospholipase A2 epsilon isoform X1 [K16342; EC 3.1.1.4]
* PLA2G4F (125909902): cytosolic phospholipase A2 zeta [K16342; EC 3.1.1.4]
* MAP2K1 (125910082): dual specificity mitogen-activated protein kinase kinase 1 [K04368; EC 2.7.12.2]
* IGF1R (125910252): insulin-like growth factor 1 receptor [K05087; EC 2.7.10.1]
* PLA2G4D (125910372): cytosolic phospholipase A2 delta [K16342; EC 3.1.1.4]
* PDGFD (125910662): platelet-derived growth factor D isoform X1 [K05450]
* RASGRF1 (125910844): Ras-specific guanine nucleotide-releasing factor 1 [K04349]
* FGF3 (125911102): fibroblast growth factor 3 [K04358]
* FGF19 (125911104): fibroblast growth factor 19 [K22603]
* ERBB4 (125911361): receptor tyrosine-protein kinase erbB-4 [K05085; EC 2.7.10.1]
* CACNB4 (125911409): voltage-dependent calcium channel beta-4 [K04865]
* MAP3K20 (125911544): mitogen-activated protein kinase kinase kinase 20 isoform X1 [K04424; EC 2.7.11.25]
* INS (125911602): insulin [K04526]
* IGF2 (125911611): insulin-like growth factor II [K13769]
* MAP3K2 (125911703): mitogen-activated protein kinase kinase kinase 2 [K04420; EC 2.7.11.25]
* ATF2 (125911819): cyclic AMP-dependent transcription factor ATF-2 isoform X1 [K04450]
* MAP3K11 (125912120): mitogen-activated protein kinase kinase kinase 11 [K04419; EC 2.7.11.25]
* RELA (125912163): transcription factor p65 [K04735]
* NGF (125912209): beta-nerve growth factor [K02582]
* NRAS (125912218): GTPase NRas [K07828]
* RAP1A (125912252): Ras-related protein Rap-1A [K04353]
* CSF1 (125912284): macrophage colony-stimulating factor 1 isoform X1 [K05453]
* PRKACB (125912461): cAMP-dependent protein kinase catalytic subunit beta isoform X1 [K04345; EC 2.7.11.11]
* GADD45A (125912521): growth arrest and DNA damage-inducible protein GADD45 alpha [K04402]
* GNG12 (125912522): guanine nucleotide-binding protein G(I)/G(S)/G(O) subunit gamma-12 [K04347]
* JUN (125912547): transcription factor Jun [K04448]
* MKNK1 (125912649): MAP kinase-interacting serine/threonine-protein kinase 1 isoform X1 [K04372; EC 2.7.11.1]
* MAP3K6 (125912882): mitogen-activated protein kinase kinase kinase 6 [K04425; EC 2.7.11.25]
* RPS6KA1 (125912889): ribosomal protein S6 kinase alpha-1 isoform X1 [K04373; EC 2.7.11.1]
* STMN1 (125912926): stathmin [K04381]
* CDC42 (125912993): cell division control protein 42 homolog isoform X1 [K04393]
* EPHA2 (125913061): ephrin type-A receptor 2 isoform X1 [K05103; EC 2.7.10.1]
* PTPN5 (125913124): tyrosine-protein phosphatase non-receptor type 5 [K18018; EC 3.1.3.48]
* ARTN (125913682): LOW QUALITY PROTEIN: artemin [K25415]
* CRKL (125914468): C-crk adapter molecule crk [K04438]
* TAOK3 (125914528): serine/threonine-protein kinase TAO3 [K04429; EC 2.7.11.1]
* MAPKAPK5 (125914561): MAP kinase-activated protein kinase 5 isoform X1 [K04442; EC 2.7.11.1]
* NFATC1 (125914768): nuclear factor of activated T-cells, cytoplasmic 1 isoform X1 [K04446]
* MAPK1 (125914884): mitogen-activated protein kinase 1 isoform X1 [K04371; EC 2.7.11.24]
* FGF21 (125915130): fibroblast growth factor 21 [K22429]
* RELB (125915169): transcription factor RelB [K09253]
* FLT3LG (125915189): fms-related tyrosine kinase 3 ligand isoform X1 [K05454]
* RASGRP4 (125915269): RAS guanyl-releasing protein 4 [K12363]
* NTF4 (125915407): neurotrophin-4 [K12457]
* TGFB1 (125915432): transforming growth factor beta-1 proprotein isoform X1 [K13375]
* MAP4K1 (125915451): mitogen-activated protein kinase kinase kinase kinase 1 isoform X1 [K04408; EC 2.7.11.1]
* PRKCG (125915497): protein kinase C gamma type isoform X1 [K19663; EC 2.7.11.13]
* FGF4 (125915576): fibroblast growth factor 4 [K04358]
* CACNG8 (125915580): voltage-dependent calcium channel gamma-8 [K04873]
* CACNG7 (125915582): voltage-dependent calcium channel gamma-7 [K04872]
* CACNG6 (125915583): voltage-dependent calcium channel gamma-6 [K04871]
* PPP5C (125915665): serine/threonine-protein phosphatase 5 [K04460; EC 3.1.3.16]
* MAP3K10 (125915804): mitogen-activated protein kinase kinase kinase 10 [K04418; EC 2.7.11.25]
* AKT2 (125915806): RAC-beta serine/threonine-protein kinase isoform X1 [K04456; EC 2.7.11.1]
* RRAS (125915969): Ras-related protein R-Ras [K07829]
* TRADD (125916585): tumor necrosis factor receptor type 1-associated DEATH domain protein [K03171]
* NFATC3 (125916650): nuclear factor of activated T-cells, cytoplasmic 3 [K17333]
* TEK (125916653): angiopoietin-1 receptor isoform X1 [K05121; EC 2.7.10.1]
* 125916877: mitogen-activated protein kinase 10-like [K04440; EC 2.7.11.24]
* 125916959: Ras-related protein M-Ras [K07831]
* 125917075: serine/threonine kinase 3 [K04412]
* 125917114: mitogen-activated protein kinase 10 [K04440; EC 2.7.11.24]
* 125917404: Ras-related protein M-Ras [K07831]
* 125917444: LOW QUALITY PROTEIN: heat shock cognate 71 kDa protein-like [K03283]
* 125917495: LOW QUALITY PROTEIN: ephrin-A2-like [K05462]
* 125917498: ephrin-A2-like [K05462]
* MAPK7 (125917734): mitogen-activated protein kinase 7 [K04464; EC 2.7.11.24]
* 125917875: cytosolic phospholipase A2 beta-like [K16342; EC 3.1.1.4]
* PLA2G4B (125917879): LOW QUALITY PROTEIN: cytosolic phospholipase A2 beta [K16342; EC 3.1.1.4]
* 125917913: son of sevenless [K03099]
* 125917917: son of sevenless [K03099]
* 125918032: dual specificity mitogen-activated protein kinase kinase 2 [K04369; EC 2.7.12.2]
* 125918034: dual specificity mitogen-activated protein kinase kinase 2 [K04369; EC 2.7.12.2]
* 125918428: LOW QUALITY PROTEIN: heat shock cognate 71 kDa protein-like [K03283]
* MAP3K8 (125918661): mitogen-activated protein kinase kinase kinase 8 [K04415; EC 2.7.11.25]
* CACNA2D4 (125918702): voltage-dependent calcium channel alpha-2/delta-4 [K04861]
* FGF23 (125918740): fibroblast growth factor 23 [K22428]
* FGF6 (125918741): fibroblast growth factor 6 [K04358]
* NTF3 (125918754): neurotrophin-3 [K04356]
* TNFRSF1A (125918761): tumor necrosis factor receptor superfamily member 1A [K03158]
* KRAS (125918906): GTPase KRas isoform X1 [K07827]
* IRAK4 (125918985): interleukin-1 receptor-associated kinase 4 [K04733; EC 2.7.11.1]
* CACNB3 (125919010): voltage-dependent calcium channel beta-3 [K04864]
* NR4A1 (125919068): nuclear receptor subfamily 4 group A member 1 [K04465]
* MAP3K12 (125919125): mitogen-activated protein kinase kinase kinase 12 [K04423; EC 2.7.11.25]
* ERBB3 (125919219): receptor tyrosine-protein kinase erbB-3 [K05084; EC 2.7.10.1]
* DDIT3 (125919248): DNA damage-inducible transcript 3 protein [K04452]
* RAP1B (125919321): ras-related protein Rap-1b [K07836]
* KITLG (125919390): kit ligand isoform X1 [K05461]
* DUSP6 (125919394): dual specificity protein phosphatase 6 [K21946; EC 3.1.3.16, 3.1.3.48]
* IGF1 (125919488): insulin-like growth factor I isoform X1 [K05459]
* RAC2 (125919577): Ras-related C3 botulinum toxin substrate 2 [K07860]
* PDGFB (125919624): platelet-derived growth factor subunit B isoform X1 [K17386]
* TAB1 (125919627): TAK1-binding protein 1 [K04403]
* ATF4 (125919632): cyclic AMP-dependent transcription factor ATF-4 [K04374]
* CACNA1I (125919635): voltage-dependent calcium channel T type alpha-1I [K04856]
* MAPK12 (125919741): mitogen-activated protein kinase 12 [K04441; EC 2.7.11.24]
* MAPK8IP2 (125919754): C-Jun-amino-terminal kinase-interacting protein 2 [K04435]
* CACNG2 (125919923): voltage-dependent calcium channel gamma-2 [K04867]
* MAPK11 (125919935): mitogen-activated protein kinase 11 [K04441; EC 2.7.11.24]
* CACNB2 (125919993): voltage-dependent calcium channel beta-2 [K04863]
* CACNA1C (125920056): voltage-dependent calcium channel L type alpha-1C [K04850]
* DUSP16 (125920090): dual specificity protein phosphatase 16 [K04459; EC 3.1.3.16, 3.1.3.48]
* TGFBR1 (125920171): TGF-beta receptor type-1 isoform X1 [K04674; EC 2.7.11.30]
* PTPRR (125920287): receptor-type tyrosine-protein phosphatase R [K04458; EC 3.1.3.48]
* IL1RAP (125921084): interleukin 1 receptor accessory protein [K04723]
* MAP3K13 (125921101): mitogen-activated protein kinase kinase kinase 13 isoform X1 [K04422; EC 2.7.11.25]
* TGFBR2 (125921386): TGF-beta receptor type-2 isoform X1 [K04388; EC 2.7.11.30]
* MYD88 (125921434): myeloid differentiation primary response protein MyD88 [K04729]
* PAK2 (125921804): serine/threonine-protein kinase PAK 2 [K04410; EC 2.7.11.1]
* MECOM (125921882): histone-lysine N-methyltransferase MECOM isoform X1 [K04462; EC 2.1.1.367]
* RASA2 (125921970): Ras GTPase-activating protein 2 [K08053]
* 125922091: ragulator complex protein LAMTOR3 [K04370]
* KIT (125922732): mast/stem cell growth factor receptor Kit [K05091; EC 2.7.10.1]
* KDR (125922733): vascular endothelial growth factor receptor 2 isoform X1 [K05098; EC 2.7.10.1]
* AREG (125922818): amphiregulin isoform X1 [K09782]
* EREG (125922819): proepiregulin [K09784]
* FGF5 (125922856): fibroblast growth factor 5 [K04358]
* LAMTOR3 (125922966): ragulator complex protein LAMTOR3 [K04370]
* PPP3CA (125922973): protein phosphatase 3 catalytic subunit alpha [K04348; EC 3.1.3.16]
* EGF (125923024): pro-epidermal growth factor isoform X1 [K04357]
* FGF2 (125923095): fibroblast growth factor 2 [K18497]
* RAPGEF2 (125923161): Rap guanine nucleotide exchange factor 2 [K08018]
* FGFR1 (125923281): fibroblast growth factor receptor 1 [K04362; EC 2.7.10.1]
* IKBKB (125923306): inhibitor of nuclear factor kappa-B kinase subunit beta isoform X1 [K07209; EC 2.7.11.10]
* FGF17 (125923316): fibroblast growth factor 17 [K04358]
* PPP3CC (125923333): serine/threonine-protein phosphatase 2B catalytic subunit gamma isoform isoform X1 [K04348; EC 3.1.3.16]
* FGF20 (125923425): fibroblast growth factor 20 [K04358]
* VEGFC (125923470): vascular endothelial growth factor C [K05449]
* ANGPT2 (125923491): angiopoietin-2 [K05466]
* TRAF2 (125923516): TNF receptor-associated factor 2 isoform X1 [K03173; EC 2.3.2.27]
* PDGFRA (125923629): platelet-derived growth factor receptor alpha [K04363; EC 2.7.10.1]
* NFKB1 (125923687): nuclear factor NF-kappa-B p105 subunit isoform X1 [K02580]
* PDGFC (125923778): platelet-derived growth factor C isoform X1 [K05450]
* DUSP4 (125923867): dual specificity protein phosphatase 4 [K04459; EC 3.1.3.16, 3.1.3.48]
* CASP3 (125923904): caspase-3 isoform X1 [K02187; EC 3.4.22.56]
* STK3 (125924230): serine/threonine kinase 3 [K04412]
* MYC (125924410): myc proto-oncogene protein [K04377]
* ANGPT1 (125924751): angiopoietin-1 isoform X1 [K05465]
* AKT3 (125925091): RAC-gamma serine/threonine-protein kinase isoform X1 [K04456; EC 2.7.11.1]
* FASLG (125925158): tumor necrosis factor ligand superfamily member 6 [K04389]
* 125925195: LOW QUALITY PROTEIN: heat shock cognate 71 kDa protein-like [K03283]
* PLA2G4A (125925204): cytosolic phospholipase A2 isoform X1 [K16342; EC 3.1.1.4]
* MAPKAPK2 (125925352): MAP kinase-activated protein kinase 2 isoform X1 [K04443; EC 2.7.11.1]
* CACNA1S (125925380): voltage-dependent calcium channel L type alpha-1S [K04857]
* PTPN7 (125925400): tyrosine-protein phosphatase non-receptor type 7 isoform X1 [K18019; EC 3.1.3.48]
* ELK4 (125925467): ETS domain-containing protein Elk-4 isoform X1 [K04376]
* TGFB2 (125925521): transforming growth factor beta-2 proprotein isoform X1 [K13376]
* DUSP10 (125925541): dual specificity protein phosphatase 10 [K20216; EC 3.1.3.16, 3.1.3.48]
* NTRK1 (125925658): high affinity nerve growth factor receptor [K03176; EC 2.7.10.1]
* EFNA1 (125925721): ephrin-A1 [K05462]
* EFNA4 (125925728): ephrin-A4 [K05462]
* CACNA1E (125925788): voltage-dependent calcium channel R type alpha-1E [K04852]
* EFNA3 (125925844): ephrin-A3 [K05462]
* PPP3R2 (125926203): calcineurin subunit B type 2 [K06268]
* GRB2 (125926370): growth factor receptor-bound protein 2 [K04364]
* NGFR (125926436): tumor necrosis factor receptor superfamily member 16 [K02583]
* CACNB1 (125926472): voltage-dependent calcium channel beta-1 [K04862]
* ERBB2 (125926482): receptor tyrosine-protein kinase erbB-2 [K05083; EC 2.7.10.1]
* DUSP3 (125926609): dual specificity protein phosphatase 3 [K17614; EC 3.1.3.16, 3.1.3.48]
* MAP3K14 (125926656): mitogen-activated protein kinase kinase kinase 14 isoform X1 [K04466; EC 2.7.11.25]
* MAP3K3 (125926671): mitogen-activated protein kinase kinase kinase 3 isoform X1 [K04421; EC 2.7.11.25]
* CACNG1 (125926691): voltage-dependent calcium channel gamma-1 [K04866]
* CACNG5 (125926693): voltage-dependent calcium channel gamma-5 [K04870]
* MAP2K6 (125926707): dual specificity mitogen-activated protein kinase kinase 6 [K04433; EC 2.7.12.2]
* CRK (125926856): C-crk adapter molecule crk [K04438]
* MAP2K3 (125926929): dual specificity mitogen-activated protein kinase kinase 3 [K04432; EC 2.7.12.2]
* TP53 (125927023): LOW QUALITY PROTEIN: cellular tumor antigen p53 [K04451]
* ARRB2 (125927085): beta-arrestin-2 isoform X1 [K04439]
* MAPK8IP3 (125927150): mitogen-activated protein kinase 8 interacting protein 3 [K04436]
* MAPT (125927337): microtubule-associated protein tau isoform X1 [K04380]
* PRKCA (125927372): protein kinase C alpha type [K02677; EC 2.7.11.13]
* NLK (125927481): serine/threonine-protein kinase NLK [K04468; EC 2.7.11.24]
* TAOK1 (125927520): serine/threonine-protein kinase TAO1 [K04429; EC 2.7.11.1]
* MAP2K4 (125927589): dual specificity mitogen-activated protein kinase kinase 4 isoform X1 [K04430; EC 2.7.12.2]
* RAC3 (125927618): Ras-related C3 botulinum toxin substrate 3 [K07861]
* CACNG4 (125927695): voltage-dependent calcium channel gamma-4 [K04869]
* PRKCB (125927972): protein kinase C beta type isoform X1 [K19662; EC 2.7.11.13]
* MAPK3 (125928028): mitogen-activated protein kinase 3 isoform X1 [K04371; EC 2.7.11.24]
* TAOK2 (125928039): LOW QUALITY PROTEIN: serine/threonine-protein kinase TAO2 [K04429; EC 2.7.11.1]
* 125928145: cell division control protein 42 homolog [K04393]
* RAC1 (125928294): ras-related C3 botulinum toxin substrate 1 isoform X1 [K04392]
* PDGFA (125928362): platelet-derived growth factor subunit A isoform X1 [K04359]
* GNA12 (125928430): guanine nucleotide-binding protein subunit alpha-12 [K04346]
* 125928443: voltage-dependent calcium channel T type alpha-1H [K04855]
* HSPB1 (125928521): heat shock protein beta-1 [K04455]
* CACNG3 (125928640): voltage-dependent calcium channel gamma-3 [K04868]
* INSR (125928720): insulin receptor [K04527; EC 2.7.10.1]
* CACNA1A (125928736): voltage-dependent calcium channel P/Q type alpha-1A [K04344]
* FGF22 (125928773): fibroblast growth factor 22 [K04358]
* MKNK2 (125928816): MAP kinase-interacting serine/threonine-protein kinase 2 [K04372; EC 2.7.11.1]
* NRTN (125928902): neurturin [K25414]
* PSPN (125928919): persephin [K25416]
* MAP2K7 (125928966): dual specificity mitogen-activated protein kinase kinase 7 isoform X1 [K04431; EC 2.7.12.2]
* ECSIT (125929012): evolutionarily conserved signaling intermediate in Toll pathway [K04405]
* GNG14 (125929030): putative guanine nucleotide-binding protein G(I)/G(S)/G(O) subunit gamma-14 [K04347]
* PRKACA (125929088): cAMP-dependent protein kinase catalytic subunit alpha isoform X1 [K04345; EC 2.7.11.11]
* JUND (125929245): transcription factor JunD [K04449]
* MAPKAPK3 (125929406): MAP kinase-activated protein kinase 3 [K04444; EC 2.7.11.1]
* DUSP7 (125929433): dual specificity protein phosphatase 7 [K04459; EC 3.1.3.16, 3.1.3.48]
* CACNA2D3 (125929488): voltage-dependent calcium channel alpha-2/delta-3 [K04860]
* GADD45G (125929753): growth arrest and DNA damage-inducible protein GADD45 gamma [K04402]
* EGFR (125929783): epidermal growth factor receptor [K04361; EC 2.7.10.1]
* HGF (125929849): hepatocyte growth factor isoform X1 [K05460]
* CACNA2D1 (125929852): voltage-dependent calcium channel alpha-2/delta-1 [K04858]
* DUSP8 (125929869): dual specificity protein phosphatase 8 [K04459; EC 3.1.3.16, 3.1.3.48]
* CACNA2D2 (125930356): voltage-dependent calcium channel alpha-2/delta-2 [K04859]
* BRAF (125930477): serine/threonine-protein kinase B-raf [K04365; EC 2.7.11.1]
* GADD45B (125930526): growth arrest and DNA damage-inducible protein GADD45 beta isoform X1 [K04402]
* RAF1 (125930728): RAF proto-oncogene serine/threonine-protein kinase isoform X1 [K04366; EC 2.7.11.1]
* MET (125930874): hepatocyte growth factor receptor [K05099; EC 2.7.10.1]
* MAP4K2 (125931369): mitogen-activated protein kinase kinase kinase kinase 2 [K04414; EC 2.7.11.1]
* RASGRP2 (125931466): RAS guanyl-releasing protein 2 [K12361]
* VEGFD (125931496): vascular endothelial growth factor D [K05449]
* RPS6KA4 (125931518): ribosomal protein S6 kinase alpha-4 [K16510; EC 2.7.11.1]
* RPS6KA3 (125931535): ribosomal protein S6 kinase alpha-3 isoform X1 [K04373; EC 2.7.11.1]
* ELK1 (125931642): ETS domain-containing protein Elk-1 [K04375]
* ARAF (125931647): serine/threonine-protein kinase A-Raf [K08845; EC 2.7.11.1]
* CACNA1F (125931680): voltage-dependent calcium channel L type alpha-1F [K04853]
* VEGFB (125931731): vascular endothelial growth factor B isoform X1 [K16858]
* FGF16 (125931780): fibroblast growth factor 16 [K04358]
* RPS6KA6 (125931793): ribosomal protein S6 kinase alpha-6 [K04373; EC 2.7.11.1]
* IRAK1 (125932080): interleukin-1 receptor-associated kinase 1 [K04730; EC 2.7.11.1]
* FLNA (125932084): filamin-A isoform X1 [K04437]
* IKBKG (125932096): inhibitor of nuclear factor kappa-B kinase subunit gamma [K07210]
* DUSP9 (125932404): dual specificity protein phosphatase 9 [K18498; EC 3.1.3.16, 3.1.3.48]
* MAP3K21 (125932605): mitogen-activated protein kinase kinase kinase 21 isoform X1 [K17534; EC 2.7.11.25]
* PPP3CB (125932723): serine/threonine-protein phosphatase 2B catalytic subunit beta isoform isoform X1 [K04348; EC 3.1.3.16]
* CHUK (125932873): inhibitor of nuclear factor kappa-B kinase subunit alpha isoform X1 [K04467; EC 2.7.11.10]
* FGF8 (125932896): fibroblast growth factor 8 [K04358]
* NFKB2 (125932909): nuclear factor NF-kappa-B p100 subunit [K04469]
* DUSP5 (125932961): dual specificity protein phosphatase 5 [K04459; EC 3.1.3.16, 3.1.3.48]
* FGFR2 (125933011): fibroblast growth factor receptor 2 isoform X1 [K05093; EC 2.7.10.1]
* FAS (125933220): tumor necrosis factor receptor superfamily member 6 isoform X1 [K04390]
* MAPK8 (125933328): mitogen-activated protein kinase 8 isoform X1 [K04440; EC 2.7.11.24]
* RET (125933341): proto-oncogene tyrosine-protein kinase receptor Ret isoform X1 [K05126; EC 2.7.10.1]
* FGF9 (125934060): fibroblast growth factor 9 isoform X1 [K04358]
* FLT3 (125934067): receptor-type tyrosine-protein kinase FLT3 [K05092; EC 2.7.10.1]
* FLT1 (125934080): vascular endothelial growth factor receptor 1 [K05096; EC 2.7.10.1]
* MAPK8IP1 (125934292): C-Jun-amino-terminal kinase-interacting protein 1 [K04434]
* TRAF6 (125934537): TNF receptor-associated factor 6 [K03175; EC 2.3.2.27]
* PDGFRB (125934559): platelet-derived growth factor receptor beta isoform X1 [K05089; EC 2.7.10.1]
* CSF1R (125934562): macrophage colony-stimulating factor 1 receptor [K05090; EC 2.7.10.1]
* FGF10 (125934607): fibroblast growth factor 10 [K04358]
* GDNF (125934633): glial cell line-derived neurotrophic factor isoform X1 [K05452]
* FLT4 (125934762): vascular endothelial growth factor receptor 3 isoform X1 [K05097; EC 2.7.10.1]
* FGF1 (125934898): fibroblast growth factor 1 isoform X1 [K18496]
* EFNA5 (125934955): ephrin-A5 [K05462]
* FGFR4 (125934963): fibroblast growth factor receptor 4 isoform X1 [K05095; EC 2.7.10.1]
* DUSP1 (125934994): dual specificity protein phosphatase 1 [K21278; EC 3.1.3.16, 3.1.3.48]
* RASGRF2 (125935237): Ras-specific guanine nucleotide-releasing factor 2 [K12326]
* BDNF (125935341): brain-derived neurotrophic factor [K04355]
* MAPK9 (125935352): mitogen-activated protein kinase 9 isoform X1 [K04440; EC 2.7.11.24]
* CD14 (125935594): monocyte differentiation antigen CD14 [K04391]
* MAP3K1 (125935639): mitogen-activated protein kinase kinase kinase 1 isoform X1 [K04416; EC 2.7.11.25]
* RRAS2 (125935704): ras-related protein R-Ras2 [K07830]
* RASA1 (125935809): Ras GTPase-activating protein 1 [K04352]
* MEF2C (125935818): myocyte-specific enhancer factor 2C isoform X1 [K04454]
* CDC25B (125936141): M-phase inducer phosphatase 2 isoform X1 [K05866; EC 3.1.3.48]
* PPM1B (125936216): protein phosphatase 1B isoform X1 [K04461; EC 3.1.3.16]
* STK4 (125936555): serine/threonine kinase 4 [K04411]
* ANGPT4 (125936734): angiopoietin-4 [K05467]
* IL1R1 (125936904): interleukin-1 receptor type 1 isoform X1 [K04386]
* MAP4K4 (125936907): mitogen-activated protein kinase kinase kinase kinase 4 isoform X1 [K04407; EC 2.7.11.1]
* PPP3R1 (125937053): calcineurin subunit B type 1 isoform X1 [K06268]
* TGFA (125937079): protransforming growth factor alpha [K08774]
* IL1B (125937410): interleukin-1 beta isoform X1 [K04519]
* IL1A (125937435): interleukin-1 alpha isoform X1 [K04383]
* DUSP2 (125937486): dual specificity protein phosphatase 2 [K04459; EC 3.1.3.16, 3.1.3.48]
* MAP4K3 (125937508): mitogen-activated protein kinase kinase kinase kinase 3 [K04406; EC 2.7.11.1]
* RASGRP3 (125937543): RAS guanyl-releasing protein 3 [K12362]
* ARRB1 (125937611): beta-arrestin-1 isoform X1 [K04439]
* HRAS (125937753): GTPase HRas isoform X1 [K02833]
* PAK1 (125937841): serine/threonine-protein kinase PAK 1 [K04409; EC 2.7.11.1]
* MAPK13 (125937867): mitogen-activated protein kinase 13 [K04441; EC 2.7.11.24]
* MAPK14 (125937868): mitogen-activated protein kinase 14 isoform X1 [K04441; EC 2.7.11.24]
* NTRK2 (125938004): BDNF/NT-3 growth factors receptor isoform X1 [K04360; EC 2.7.10.1]
* TAB2 (125938017): TAK1-binding protein 2 [K04404]
* VEGFA (125938202): vascular endothelial growth factor A [K05448]
* SRF (125938216): LOW QUALITY PROTEIN: serum response factor [K04378]
* DAXX (125938363): death-associated protein 6 [K02308]
* HSPA1L (125938430): heat shock 70 kDa protein 1-like [K03283]
* TNF (125938466): tumor necrosis factor [K03156]
* MAP3K7 (125938695): mitogen-activated protein kinase kinase kinase 7 isoform X1 [K04427; EC 2.7.11.25]
* MAP3K5 (125938936): mitogen-activated protein kinase kinase kinase 5 isoform X1 [K04426; EC 2.7.11.25]
* MAP3K4 (125939033): mitogen-activated protein kinase kinase kinase 4 isoform X1 [K04428; EC 2.7.11.25]
* RPS6KA2 (125939048): ribosomal protein S6 kinase alpha-2 isoform X1 [K04373; EC 2.7.11.1]

[Compounds on the reference map, across all species]
Calcium cation; Diacylglycerol; Lipopolysaccharide; 3',5'-Cyclic AMP; D-myo-Inositol 1,4,5-trisphosphate

[Diseases]
* Short-rib thoracic dysplasia (H02157)

[Related pathways]
* Phosphatidylinositol signaling system; Cell cycle; p53 signaling pathway; Apoptosis; Wnt signaling pathway; TNF signaling pathway
